Organism: Beta vulgaris
Source: MapMan bin assignment (PLAZA 5.0)

Genes assigned to this bin (1):
- EL10Ac9g21252

MapMan bin: RNA processing > pre-mRNA splicing > U1/U2/U4/U5-associated Sm accessory ribonucleoprotein complex > component Sm-D3
Identifier: 16.2.2.4
Parent bin: RNA processing > pre-mRNA splicing > U1/U2/U4/U5-associated Sm accessory ribonucleoprotein complex
